Mugineic acid biosynthesis

Organism: Brassica juncea
Source: Plant Reactome R-BJU-9025754

Inferred computationally, by protein orthology, from the curated rice pathway; names of forms and residue numbers follow that pathway's proteins.

Parent pathway: Response to iron deficiency

Steps (the source gives no order; links and order are inferred where one step's product is used by another):

Reaction 1: Synthesis of SAM
Equation: L-Met + H2O + ATP -> PPi + AdoMet + Pi
Location: cytosol
Enzyme or catalyst: SAM Synthase, methionine adenosyltransferase activity (EC 2.5.1.6)
Where:
  L-Met = L-methionine zwitterion
  AdoMet = S-adenosyl-L-methionine zwitterion
  SAM Synthase = any of BjuB06g57450S, Homologues of SAM Synthase
  Homologues of SAM Synthase = any of BjuA09g70390S, BjuB08g29430S, MSAMS5
Next: step 2

Reaction 2: Synthesis of nicotianamine
Equation: AdoMet -> 5'-methylthioadenosine + nicotianamine
Location: cytosol
Enzyme or catalyst: Homologues of NAS2, nicotianamine synthase activity (EC 2.5.1.43)
Where:
  5'-methylthioadenosine = 5'-S-methyl-5'-thioadenosine
  nicotianamine = (S,S,S)-nicotianamine
  Homologues of NAS2 = any of BjuA10g27240S, BjuUnng18710S, BjuA10g11620S, BjuB02g45800S, BjuB04g28360S, BjuA01g29020S, BjuB05g53590S, BjuA03g55750S, BjuA02g31060S, BjuB02g29040S, BjuA06g36710S, BjuB05g33030S

Participating genes (16): BjuA01g29020S, BjuA02g31060S, BjuA03g55750S, BjuA06g36710S, BjuA09g70390S, BjuA10g11620S, BjuA10g27240S, BjuB02g29040S, BjuB02g45800S, BjuB04g28360S, BjuB05g33030S, BjuB05g53590S, BjuB06g57450S, BjuB08g29430S, BjuUnng18710S, MSAMS5